RNA biosynthesis > transcriptional regulation > bZIP  transcription factor superfamily > TGA transcription factor activity > transcription factor (TGA)
Capsicum annuum, MapMan bin assignment (PLAZA 5.0)

Identifier: 15.5.4.4.1
Parent bin: RNA biosynthesis > transcriptional regulation > bZIP  transcription factor superfamily > TGA transcription factor activity

Genes assigned to this bin (12):
CAN.G617.4, CAN.G468.4, CAN.G919.27, CAN.G64.10, CAN.G656.41, CAN.G128.71, CAN.G1161.19, CAN.G18.23, CAN.G1366.14, CAN.G128.31, CAN.G47.16, CAN.G1358.14
